Heme O biosynthesis in Streptomyces abyssalis

Class: Porphyrin-containing compound metabolism. Proteins placed by automatic annotation (unreviewed entries).

Sub-pathway: heme O from protoheme
Step 1 of 1: heme o synthase (EC 2.5.1.141). Genes: ctaB (AN215_20330, A0A1E7JLA7)
  heme b + (2E,6E)-farnesyl diphosphate + H2O = Fe(II)-heme o + diphosphate [RHEA:28070]
